A KEGG organism pathway
Organism: Parasphingorhabdus halotolerans (Prokaryotes > Bacteria > Alphaproteobacteria > Parasphingorhabdus)
Derived from the reference map by orthology, which does not show that the pathway is active here.

Reaction sequence 1 (genes listed for only part of it)
1) Palmitoyl-CoA => trans-Hexadec-2-enoyl-CoA. Palmitoyl-CoA + FAD <=> trans-Hexadec-2-enoyl-CoA + FADH2 (R01279, EC 1.3.8.7, 1.3.8.8). Catalysed by acyl-CoA dehydrogenase: HF685_02935, HF685_07785, HF685_07800, HF685_08765, HF685_12150, HF685_13365, HF685_11865; long-chain-acyl-CoA dehydrogenase: HF685_10695.
2) trans-Hexadec-2-enoyl-CoA <=> (S)-3-Hydroxyhexadecanoyl-CoA. (S)-3-Hydroxyhexadecanoyl-CoA <=> trans-Hexadec-2-enoyl-CoA + H2O (R04738, EC 4.2.1.17). Catalysed by enoyl-CoA hydratase: HF685_06630; 3-hydroxyacyl-CoA dehydrogenase / enoyl-CoA hydratase / 3-hydroxybutyryl-CoA epimerase: HF685_10685.
3) (S)-3-Hydroxyhexadecanoyl-CoA <=> 3-Oxopalmitoyl-CoA. (S)-3-Hydroxyhexadecanoyl-CoA + NAD+ <=> 3-Oxopalmitoyl-CoA + NADH + H+ (R04737, EC 1.1.1.35). Catalysed by 3-hydroxyacyl-CoA dehydrogenase / enoyl-CoA hydratase / 3-hydroxybutyryl-CoA epimerase: HF685_10685; 3-hydroxyacyl-CoA dehydrogenase: HF685_14000.
4) 3-Oxopalmitoyl-CoA <=> Tetradecanoyl-CoA + Acetyl-CoA. Reaction R03991. No gene is listed for this step.
5) Tetradecanoyl-CoA => trans-Tetradec-2-enoyl-CoA. Tetradecanoyl-CoA + FAD <=> trans-Tetradec-2-enoyl-CoA + FADH2 (R03990, EC 1.3.8.7, 1.3.8.8). Catalysed by acyl-CoA dehydrogenase: HF685_02935, HF685_07785, HF685_07800, HF685_08765, HF685_12150, HF685_13365, HF685_11865; long-chain-acyl-CoA dehydrogenase: HF685_10695.
6) trans-Tetradec-2-enoyl-CoA <=> (S)-3-Hydroxytetradecanoyl-CoA. (S)-3-Hydroxytetradecanoyl-CoA <=> trans-Tetradec-2-enoyl-CoA + H2O (R04740, EC 4.2.1.17). Catalysed by enoyl-CoA hydratase: HF685_06630; 3-hydroxyacyl-CoA dehydrogenase / enoyl-CoA hydratase / 3-hydroxybutyryl-CoA epimerase: HF685_10685.
7) (S)-3-Hydroxytetradecanoyl-CoA <=> 3-Oxotetradecanoyl-CoA. (S)-3-Hydroxytetradecanoyl-CoA + NAD+ <=> 3-Oxotetradecanoyl-CoA + NADH (R04739, EC 1.1.1.35). Catalysed by 3-hydroxyacyl-CoA dehydrogenase / enoyl-CoA hydratase / 3-hydroxybutyryl-CoA epimerase: HF685_10685; 3-hydroxyacyl-CoA dehydrogenase: HF685_14000.
8) 3-Oxotetradecanoyl-CoA <=> Lauroyl-CoA + Acetyl-CoA. Reaction R03858. No gene is listed for this step.
9) Lauroyl-CoA => 2-trans-Dodecenoyl-CoA. Lauroyl-CoA + FAD <=> 2-trans-Dodecenoyl-CoA + FADH2 (R03857, EC 1.3.8.7, 1.3.8.8). Catalysed by acyl-CoA dehydrogenase: HF685_02935, HF685_07785, HF685_07800, HF685_08765, HF685_12150, HF685_13365, HF685_11865; long-chain-acyl-CoA dehydrogenase: HF685_10695.
10) 2-trans-Dodecenoyl-CoA <=> (S)-3-Hydroxydodecanoyl-CoA. (S)-3-Hydroxydodecanoyl-CoA <=> 2-trans-Dodecenoyl-CoA + H2O (R04170, EC 4.2.1.17). Catalysed by enoyl-CoA hydratase: HF685_06630; 3-hydroxyacyl-CoA dehydrogenase / enoyl-CoA hydratase / 3-hydroxybutyryl-CoA epimerase: HF685_10685.
11) (S)-3-Hydroxydodecanoyl-CoA <=> 3-Oxododecanoyl-CoA. (S)-3-Hydroxydodecanoyl-CoA + NAD+ <=> 3-Oxododecanoyl-CoA + NADH + H+ (R04741, EC 1.1.1.35). Catalysed by 3-hydroxyacyl-CoA dehydrogenase / enoyl-CoA hydratase / 3-hydroxybutyryl-CoA epimerase: HF685_10685; 3-hydroxyacyl-CoA dehydrogenase: HF685_14000.
12) 3-Oxododecanoyl-CoA <=> Decanoyl-CoA + Acetyl-CoA. Reaction R04742. No gene is listed for this step.
13) Decanoyl-CoA => trans-Dec-2-enoyl-CoA. Decanoyl-CoA + FAD <=> trans-Dec-2-enoyl-CoA + FADH2 (R04754, EC 1.3.8.7, 1.3.8.8). Catalysed by acyl-CoA dehydrogenase: HF685_02935, HF685_07785, HF685_07800, HF685_08765, HF685_12150, HF685_13365, HF685_11865; long-chain-acyl-CoA dehydrogenase: HF685_10695.
14) trans-Dec-2-enoyl-CoA <=> (S)-Hydroxydecanoyl-CoA. (S)-Hydroxydecanoyl-CoA <=> trans-Dec-2-enoyl-CoA + H2O (R04744, EC 4.2.1.17). Catalysed by enoyl-CoA hydratase: HF685_06630; 3-hydroxyacyl-CoA dehydrogenase / enoyl-CoA hydratase / 3-hydroxybutyryl-CoA epimerase: HF685_10685.
15) (S)-Hydroxydecanoyl-CoA <=> 3-Oxodecanoyl-CoA. (S)-Hydroxydecanoyl-CoA + NAD+ <=> 3-Oxodecanoyl-CoA + NADH + H+ (R04743, EC 1.1.1.35). Catalysed by 3-hydroxyacyl-CoA dehydrogenase: HF685_14000.
16) 3-Oxodecanoyl-CoA <=> Octanoyl-CoA + Acetyl-CoA. Reaction R03778. No gene is listed for this step.
17) Octanoyl-CoA => trans-Oct-2-enoyl-CoA. Octanoyl-CoA + FAD <=> trans-Oct-2-enoyl-CoA + FADH2 (R03777, EC 1.3.8.7, 1.3.8.8). Catalysed by acyl-CoA dehydrogenase: HF685_02935, HF685_07785, HF685_07800, HF685_08765, HF685_12150, HF685_13365, HF685_11865; long-chain-acyl-CoA dehydrogenase: HF685_10695.
18) trans-Oct-2-enoyl-CoA <=> (S)-3-Hydroxyoctanoyl-CoA. (S)-3-Hydroxyoctanoyl-CoA <=> trans-Oct-2-enoyl-CoA + H2O (R04746, EC 4.2.1.17). Catalysed by enoyl-CoA hydratase: HF685_06630; 3-hydroxyacyl-CoA dehydrogenase / enoyl-CoA hydratase / 3-hydroxybutyryl-CoA epimerase: HF685_10685.
19) (S)-3-Hydroxyoctanoyl-CoA <=> 3-Oxooctanoyl-CoA. (S)-3-Hydroxyoctanoyl-CoA + NAD+ <=> 3-Oxooctanoyl-CoA + NADH + H+ (R04745, EC 1.1.1.35). Catalysed by 3-hydroxyacyl-CoA dehydrogenase / enoyl-CoA hydratase / 3-hydroxybutyryl-CoA epimerase: HF685_10685; 3-hydroxyacyl-CoA dehydrogenase: HF685_14000.
20) 3-Oxooctanoyl-CoA <=> Hexanoyl-CoA + Acetyl-CoA. Reaction R04747. No gene is listed for this step.
21) Hexanoyl-CoA => trans-Hex-2-enoyl-CoA. Hexanoyl-CoA + FAD <=> trans-Hex-2-enoyl-CoA + FADH2 (R04751, EC 1.3.8.7, 1.3.8.8). Catalysed by acyl-CoA dehydrogenase: HF685_02935, HF685_07785, HF685_07800, HF685_08765, HF685_12150, HF685_13365, HF685_11865; long-chain-acyl-CoA dehydrogenase: HF685_10695.
22) trans-Hex-2-enoyl-CoA <=> (S)-Hydroxyhexanoyl-CoA. (S)-Hydroxyhexanoyl-CoA <=> trans-Hex-2-enoyl-CoA + H2O (R04749, EC 4.2.1.17). Catalysed by enoyl-CoA hydratase: HF685_06630; 3-hydroxyacyl-CoA dehydrogenase / enoyl-CoA hydratase / 3-hydroxybutyryl-CoA epimerase: HF685_10685.
23) (S)-Hydroxyhexanoyl-CoA <=> 3-Oxohexanoyl-CoA. (S)-Hydroxyhexanoyl-CoA + NAD+ <=> 3-Oxohexanoyl-CoA + NADH + H+ (R04748, EC 1.1.1.35). Catalysed by 3-hydroxyacyl-CoA dehydrogenase / enoyl-CoA hydratase / 3-hydroxybutyryl-CoA epimerase: HF685_10685; 3-hydroxyacyl-CoA dehydrogenase: HF685_14000.
24) 3-Oxohexanoyl-CoA <=> Butanoyl-CoA + Acetyl-CoA. Acetyl-CoA + Butanoyl-CoA <=> CoA + 3-Oxohexanoyl-CoA (R01177, EC 2.3.1.9). Catalysed by acetyl-CoA C-acetyltransferase: HF685_03915, HF685_05580, HF685_09165, HF685_10690, HF685_12205, HF685_12240, HF685_14015.
25) Butanoyl-CoA => Crotonoyl-CoA. Butanoyl-CoA + FAD <=> FADH2 + Crotonoyl-CoA (R01175, EC 1.3.8.7). Catalysed by acyl-CoA dehydrogenase: HF685_02935, HF685_07785, HF685_07800, HF685_08765, HF685_12150, HF685_13365, HF685_11865.
26) Crotonoyl-CoA <=> (S)-3-Hydroxybutanoyl-CoA. (S)-3-Hydroxybutanoyl-CoA <=> Crotonoyl-CoA + H2O (R03026, EC 4.2.1.17). Catalysed by enoyl-CoA hydratase: HF685_06630; 3-hydroxyacyl-CoA dehydrogenase / enoyl-CoA hydratase / 3-hydroxybutyryl-CoA epimerase: HF685_10685.
27) (S)-3-Hydroxybutanoyl-CoA <=> Acetoacetyl-CoA. (S)-3-Hydroxybutanoyl-CoA + NAD+ <=> Acetoacetyl-CoA + NADH + H+ (R01975, EC 1.1.1.35). Catalysed by 3-hydroxyacyl-CoA dehydrogenase / enoyl-CoA hydratase / 3-hydroxybutyryl-CoA epimerase: HF685_10685; 3-hydroxyacyl-CoA dehydrogenase: HF685_14000.
28) Acetoacetyl-CoA <=> Acetyl-CoA. 2 Acetyl-CoA <=> CoA + Acetoacetyl-CoA (R00238, EC 2.3.1.9). Catalysed by acetyl-CoA C-acetyltransferase: HF685_03915, HF685_05580, HF685_09165, HF685_10690, HF685_12205, HF685_12240, HF685_14015.

Further reactions
Hexadecanoic acid <=> Palmitoyl-CoA. ATP + Hexadecanoic acid + CoA <=> AMP + Palmitoyl-CoA + Diphosphate (R01280, EC 6.2.1.3). Catalysed by long-chain-fatty-acid---CoA ligase: HF685_05920, HF685_06065, HF685_15465.
(S)-3-Hydroxybutanoyl-CoA <=> (R)-3-Hydroxybutanoyl-CoA (R03276, EC 5.1.2.3). Catalysed by 3-hydroxyacyl-CoA dehydrogenase / enoyl-CoA hydratase / 3-hydroxybutyryl-CoA epimerase: HF685_10685.
Primary alcohol <=> Aldehyde. Primary alcohol + NAD+ <=> Aldehyde + NADH + H+ (R00623, EC 1.1.1.1). Catalysed by S-(hydroxymethyl)glutathione dehydrogenase / alcohol dehydrogenase: HF685_05070, HF685_07805.
Aldehyde <=> Fatty acid. Aldehyde + NAD+ + H2O <=> Fatty acid + NADH + H+ (R00631, EC 1.2.1.3). Catalysed by aldehyde dehydrogenase (NAD+): HF685_05265, HF685_15215.
Oxidized rubredoxin => Reduced rubredoxin. 2 Reduced rubredoxin + NAD+ + H+ <=> 2 Oxidized rubredoxin + NADH (R02000, EC 1.18.1.3). Catalysed by 3-phenylpropionate/trans-cinnamate dioxygenase ferredoxin reductase component: HF685_03335.

The pathway described above: Fatty acid degradation - Parasphingorhabdus halotolerans
KEGG pathway phao00071
Class: Metabolism > Lipid metabolism

Modules complete in this genome
beta-Oxidation, acyl-CoA synthesis (M00086)
beta-Oxidation (M00087)
